# RNA biosynthesis > transcriptional regulation > transcription factor (TUB)

Organism: Petunia axillaris
Source: MapMan bin assignment (PLAZA 5.0)

Genes assigned to this bin (13):
Peaxi162Scf00020g01816, Peaxi162Scf00020g01815, Peaxi162Scf00386g00220, Peaxi162Scf00003g03734, Peaxi162Scf00366g00525, Peaxi162Scf00067g00619, Peaxi162Scf00111g01456, Peaxi162Scf00599g00069, Peaxi162Scf01290g00244, Peaxi162Scf00033g01611, Peaxi162Scf00980g00134, Peaxi162Scf00314g01027, Peaxi162Scf01194g00140

Identifier: 15.5.21
Parent bin: RNA biosynthesis > transcriptional regulation
